Organism: Candidatus Blochmanniella vafra str. BVAF. Proteins placed by automatic annotation (unreviewed entries).

Sub-pathway: AMP from IMP
Step 1 of 2: adenylosuccinate synthase (EC 6.3.4.4). Genes: purA (BVAF_083, E8Q6Q1)
  IMP + L-aspartate + GTP = N(6)-(1,2-dicarboxyethyl)-AMP + GDP + phosphate + 2 H(+) [RHEA:15753]
Step 2 of 2: adenylosuccinate lyase (EC 4.3.2.2). Genes: purB (BVAF_396, E8Q695)
  N(6)-(1,2-dicarboxyethyl)-AMP = fumarate + AMP [RHEA:16853]
  (2S)-2-[5-amino-1-(5-phospho-beta-D-ribosyl)imidazole-4-carboxamido]succinate = 5-amino-1-(5-phospho-beta-D-ribosyl)imidazole-4-carboxamide + fumarate [RHEA:23920]

Pathway: AMP biosynthesis via de novo pathway (purine metabolism) in Candidatus Blochmanniella vafra str. BVAF.
